Phospholipid metabolism in Caldimonas brevitalea

Class: Lipid metabolism. Proteins placed by automatic annotation (unreviewed entries).

Member: acyl phosphate:glycerol-3-phosphate acyltransferase (EC 2.3.1.275). Genes: plsY (AAW51_3839, A0A0G3BVG7)
  an acyl phosphate + sn-glycerol 3-phosphate = a 1-acyl-sn-glycero-3-phosphate + phosphate [RHEA:34075]
Member: phosphate acyltransferase (EC 2.3.1.274). Genes: plsX (AAW51_4479, A0A0G3BXB2)
  a fatty acyl-[ACP] + phosphate = an acyl phosphate + holo-[ACP] [RHEA:42292]
